Galactose metabolism in Mariniphaga anaerophila

Class: Carbohydrate metabolism. Proteins placed by automatic annotation (unreviewed entries).

Member: UDP-glucose 4-epimerase (EC 5.1.3.2). Genes: SAMN05444274_106214 (A0A1M5CPS8)
  UDP-alpha-D-glucose = UDP-alpha-D-galactose [RHEA:22168]
